Organism: Saccharomyces cerevisiae S288C

Components:
- YPT1 (GTP-binding protein YPT1, UniProt P01123)
- SEC4 (Ras-related protein SEC4, UniProt P07560)
- DSS4 (Protein DSS4, UniProt P32601)
- YPT52 (GTP-binding protein YPT52, UniProt P36018)
- YPT10 (GTP-binding protein YPT10, UniProt P38146)
- YPT31 (GTP-binding protein YPT31/YPT8, UniProt P38555)
- GDI1 (Rab GDP-dissociation inhibitor, UniProt P39958)

Evidence: machine learning method evidence used in automatic assertion (ECO:0008004)

Complex: Predicted complex DSS4-GDI1-SEC4-YPT1 and others
Complex Portal accession: CPX-27728